Proline biosynthesis in Haliovirga abyssi IC12

Genome GCF_030295325.1 (Fusobacteriota); 3 of 4 orthologous groups present.

- ProB, Glutamate 5-kinase (COG0263; EC 2.7.2.11): RDY08_RS04245 (WP_307905186.1, 365 aa)
- ProA, Gamma-glutamyl phosphate reductase (COG0014; EC 1.2.1.41): RDY08_RS09750 (WP_307904234.1, 417 aa)
- ProC, Pyrroline-5-carboxylate reductase (COG0345; EC 1.5.1.2): RDY08_RS02925 (WP_307904928.1, 264 aa)
Not found in this genome: OCDMu (COG2423)
